One subsystem of phaeogem Laminaria digitata MALE, a genome-scale metabolic model of Laminaria digitata: 5 reactions and 85 genes.

reaction | equation | compartment | EC | gene rule | PMID
ATP:D-fructose 6-phosphotransferase | β-D-fructofuranose + ATP -> H+ + β-D-fructofuranose 6-phosphate + ADP | cytosol | - | (L_digitata_M_contig70517_1_1) or (L_digitata_M_contig74651_2_1) or (L_digitata_M_contig74651_2_1 and L_digitata_M_contig23180_1_1) or (L_digitata_M_contig151560_1_1) or (L_digitata_M_contig4223_4_1) or (L_digitata_M_contig72511_2_1 and L_digitata_M_contig120359_1_1 and L_digitata_M_contig131659_1_1) or (L_digitata_M_contig19140_1_1 and L_digitata_M_contig2864_2_1) or (L_digitata_M_contig151560_1_1 and L_digitata_M_contig74651_2_1 and L_digitata_M_contig23180_1_1) or (L_digitata_M_contig127683_1_1 and L_digitata_M_contig70517_1_1) or (L_digitata_M_contig99528_2_1) or (L_digitata_M_contig23180_1_1) or (L_digitata_M_contig131474_1_1) or (L_digitata_M_contig72511_2_1) or (L_digitata_M_contig138021_1_1) | -
beta-D-Glucose 6-phosphate ketol-isomerase | α-D-glucose 6-phosphate <-> β-D-fructofuranose 6-phosphate | cytosol | - | (L_digitata_M_contig21665_1_1 and L_digitata_M_contig16359_1_1) or (L_digitata_M_contig37106_1_1 and L_digitata_M_contig74295_1_1 and L_digitata_M_contig19639_1_1) or (L_digitata_M_contig73969_1_1 and L_digitata_M_contig64905_1_1 and L_digitata_M_contig40960_1_1 and L_digitata_M_contig72709_1_1 and L_digitata_M_contig76389_1_1 and L_digitata_M_contig15999_4_1 and L_digitata_M_contig60214_1_1) or (L_digitata_M_contig37106_1_1 and L_digitata_M_contig3109_4_2 and L_digitata_M_contig74295_1_1 and L_digitata_M_contig19639_1_1) or (L_digitata_M_contig72709_1_1) or (L_digitata_M_contig40960_1_1 and L_digitata_M_contig15999_4_1) or (L_digitata_M_contig16359_1_1) or (L_digitata_M_contig40960_1_1) or (L_digitata_M_contig64905_1_1) or (L_digitata_M_contig15999_4_1) or (L_digitata_M_contig3109_4_2) or (L_digitata_M_contig21665_1_1) or (L_digitata_M_contig73969_1_1) or (L_digitata_M_contig19639_1_1) or (L_digitata_M_contig136575_1_1) or (L_digitata_M_contig116015_2_1) or (L_digitata_M_contig73969_1_1 and L_digitata_M_contig76389_1_1) | -
UTP:alpha-D-glucose-1-phosphate uridylyltransferase | UTP + α-D-glucopyranose 1-phosphate + H+ <-> UDP-α-D-glucose + diphosphate | cytosol | - | (L_digitata_M_contig64860_1_1) or (L_digitata_M_contig70808_1_1) or (L_digitata_M_contig18494_1_1 and L_digitata_M_contig53124_2_1) or (L_digitata_M_contig42352_1_1) or (L_digitata_M_contig71568_1_1 and L_digitata_M_contig35802_1_1) or (L_digitata_M_contig66279_1_1 and L_digitata_M_contig64860_1_1 and L_digitata_M_contig12029_2_1 and L_digitata_M_contig35802_1_1 and L_digitata_M_contig64548_1_1 and L_digitata_M_contig71568_1_1) or (L_digitata_M_contig53124_2_1) or (L_digitata_M_contig3742_1_1 and L_digitata_M_contig3742_2_1) or (L_digitata_M_contig2432_5_1) or (L_digitata_M_contig12029_2_1 and L_digitata_M_contig64860_1_1 and L_digitata_M_contig64548_1_1 and L_digitata_M_contig66279_1_1) or (L_digitata_M_contig18494_1_1) or (L_digitata_M_contig31011_2_1) or (L_digitata_M_contig35802_2_1 and L_digitata_M_contig6789_4_3) or (L_digitata_M_contig19703_1_1 and L_digitata_M_contig42352_1_1 and L_digitata_M_contig9077_1_1 and L_digitata_M_contig42155_1_1 and L_digitata_M_contig9077_2_1) or (L_digitata_M_contig8163_1_1 and L_digitata_M_contig18494_1_1 and L_digitata_M_contig53124_2_1) or (L_digitata_M_contig20664_1_2) or (L_digitata_M_contig42155_1_1) or (L_digitata_M_contig9077_2_1) or (L_digitata_M_contig16159_2_1) or (L_digitata_M_contig19703_1_1) or (L_digitata_M_contig35802_2_1) or (L_digitata_M_contig103250_1_1) or (L_digitata_M_contig3742_2_1) or (L_digitata_M_contig12029_2_1) or (L_digitata_M_contig3742_1_1) or (L_digitata_M_contig6789_4_3) or (L_digitata_M_contig66279_1_1) or (L_digitata_M_contig12029_2_1 and L_digitata_M_contig64548_1_1) or (L_digitata_M_contig9077_1_1) or (L_digitata_M_contig64548_1_1) or (L_digitata_M_contig35802_1_1) or (L_digitata_M_contig8163_1_1) or (L_digitata_M_contig130811_1_1) or (L_digitata_M_contig88037_1_1) or (L_digitata_M_contig138546_1_1) or (L_digitata_M_contig56432_1_1) | -
Sucrose synthase | UDP-α-D-glucose + β-D-fructofuranose <-> sucrose + UDP + H+ | cytosol | - | (L_digitata_M_contig55965_1_1 and L_digitata_M_contig117846_1_1) or (L_digitata_M_contig96075_1_1 and L_digitata_M_contig138725_1_1 and L_digitata_M_contig149074_1_1) or (L_digitata_M_contig117846_1_1) or (L_digitata_M_contig71788_1_1) or (L_digitata_M_contig71788_1_1 and L_digitata_M_contig14619_3_1 and L_digitata_M_contig14619_2_1) or (L_digitata_M_contig71788_1_1 and L_digitata_M_contig96075_1_1 and L_digitata_M_contig85045_1_1 and L_digitata_M_contig138725_1_1 and L_digitata_M_contig14619_3_1 and L_digitata_M_contig112553_2_1 and L_digitata_M_contig149074_1_1 and L_digitata_M_contig14619_2_1) | -
alpha-D-Glucose 1-phosphate 1,6-phosphomutase | α-D-glucopyranose 1-phosphate <-> D-glucopyranose 6-phosphate | cytosol | - | (L_digitata_M_contig53624_1_1 and L_digitata_M_contig6005_1_1 and L_digitata_M_contig1284_1_3) or (L_digitata_M_contig12182_2_1) or (L_digitata_M_contig64548_1_1) or (L_digitata_M_contig291_2_3) or (L_digitata_M_contig30592_1_1) or (L_digitata_M_contig6005_1_1) or (L_digitata_M_contig66279_1_1 and L_digitata_M_contig64860_1_1 and L_digitata_M_contig12029_2_1 and L_digitata_M_contig35802_1_1 and L_digitata_M_contig64548_1_1 and L_digitata_M_contig71568_1_1) or (L_digitata_M_contig39_3_1) or (L_digitata_M_contig71627_1_2 and L_digitata_M_contig77109_1_1 and L_digitata_M_contig30592_1_1) or (L_digitata_M_contig71627_1_2) or (L_digitata_M_contig64860_1_1) or (L_digitata_M_contig70808_1_1) or (L_digitata_M_contig71568_1_1 and L_digitata_M_contig35802_1_1) or (L_digitata_M_contig71627_1_2 and L_digitata_M_contig77109_1_1) or (L_digitata_M_contig35802_2_1 and L_digitata_M_contig6789_4_3) or (L_digitata_M_contig12029_2_1 and L_digitata_M_contig64860_1_1 and L_digitata_M_contig64548_1_1 and L_digitata_M_contig66279_1_1) or (L_digitata_M_contig135956_1_1 and L_digitata_M_contig121290_1_1 and L_digitata_M_contig82422_2_1) or (L_digitata_M_contig35802_2_1) or (L_digitata_M_contig124856_1_1 and L_digitata_M_contig117196_1_1) or (L_digitata_M_contig146406_1_1) or (L_digitata_M_contig6005_1_1 and L_digitata_M_contig1284_1_3) or (L_digitata_M_contig77109_1_1) or (L_digitata_M_contig12029_2_1 and L_digitata_M_contig64548_1_1) or (L_digitata_M_contig12029_2_1) or (L_digitata_M_contig6789_4_3) or (L_digitata_M_contig66279_1_1) or (L_digitata_M_contig69244_1_1) or (L_digitata_M_contig130811_1_1) or (L_digitata_M_contig35802_1_1) or (L_digitata_M_contig100137_2_1) or (L_digitata_M_contig139067_2_1) | -

Genes: L_digitata_M_contig70517_1_1, L_digitata_M_contig74651_2_1, L_digitata_M_contig23180_1_1, L_digitata_M_contig151560_1_1, L_digitata_M_contig4223_4_1, L_digitata_M_contig72511_2_1, L_digitata_M_contig120359_1_1, L_digitata_M_contig131659_1_1, L_digitata_M_contig19140_1_1, L_digitata_M_contig2864_2_1, L_digitata_M_contig127683_1_1, L_digitata_M_contig99528_2_1, L_digitata_M_contig131474_1_1, L_digitata_M_contig138021_1_1, L_digitata_M_contig64860_1_1, L_digitata_M_contig70808_1_1, L_digitata_M_contig18494_1_1, L_digitata_M_contig53124_2_1, L_digitata_M_contig42352_1_1, L_digitata_M_contig71568_1_1, L_digitata_M_contig35802_1_1, L_digitata_M_contig66279_1_1, L_digitata_M_contig12029_2_1, L_digitata_M_contig64548_1_1, L_digitata_M_contig3742_1_1, L_digitata_M_contig3742_2_1, L_digitata_M_contig2432_5_1, L_digitata_M_contig31011_2_1, L_digitata_M_contig35802_2_1, L_digitata_M_contig6789_4_3, L_digitata_M_contig19703_1_1, L_digitata_M_contig9077_1_1, L_digitata_M_contig42155_1_1, L_digitata_M_contig9077_2_1, L_digitata_M_contig8163_1_1, L_digitata_M_contig20664_1_2, L_digitata_M_contig16159_2_1, L_digitata_M_contig103250_1_1, L_digitata_M_contig130811_1_1, L_digitata_M_contig88037_1_1, L_digitata_M_contig138546_1_1, L_digitata_M_contig56432_1_1, L_digitata_M_contig21665_1_1, L_digitata_M_contig16359_1_1, L_digitata_M_contig37106_1_1, L_digitata_M_contig74295_1_1, L_digitata_M_contig19639_1_1, L_digitata_M_contig73969_1_1, L_digitata_M_contig64905_1_1, L_digitata_M_contig40960_1_1, L_digitata_M_contig72709_1_1, L_digitata_M_contig76389_1_1, L_digitata_M_contig15999_4_1, L_digitata_M_contig60214_1_1, L_digitata_M_contig3109_4_2, L_digitata_M_contig136575_1_1, L_digitata_M_contig116015_2_1, L_digitata_M_contig53624_1_1, L_digitata_M_contig6005_1_1, L_digitata_M_contig1284_1_3, L_digitata_M_contig12182_2_1, L_digitata_M_contig291_2_3, L_digitata_M_contig30592_1_1, L_digitata_M_contig39_3_1, L_digitata_M_contig71627_1_2, L_digitata_M_contig77109_1_1, L_digitata_M_contig135956_1_1, L_digitata_M_contig121290_1_1, L_digitata_M_contig82422_2_1, L_digitata_M_contig124856_1_1, L_digitata_M_contig117196_1_1, L_digitata_M_contig146406_1_1, L_digitata_M_contig69244_1_1, L_digitata_M_contig100137_2_1, L_digitata_M_contig139067_2_1, L_digitata_M_contig55965_1_1, L_digitata_M_contig117846_1_1, L_digitata_M_contig96075_1_1, L_digitata_M_contig138725_1_1, L_digitata_M_contig149074_1_1, L_digitata_M_contig71788_1_1, L_digitata_M_contig14619_3_1, L_digitata_M_contig14619_2_1, L_digitata_M_contig85045_1_1, L_digitata_M_contig112553_2_1

Subsystem: sucrose degradation II (sucrose synthase)